L-alanine degradation via dehydrogenase pathway in Corynebacterium humireducens NBRC 106098 = DSM 45392

Class: Amino-acid degradation. Proteins placed by automatic annotation (unreviewed entries).

Sub-pathway: NH(3) and pyruvate from L-alanine
Step 1 of 1: alanine dehydrogenase (EC 1.4.1.1). Genes: B842_10330 (A0A0B5D4L2)
  L-alanine + NAD(+) + H2O = pyruvate + NH4(+) + NADH + H(+) [RHEA:18405]
